Organism: Rhodocytophaga rosea. Proteins placed by automatic annotation (unreviewed entries).

Sub-pathway: L-glutamate from L-proline
Step 2 of 2: L-glutamate gamma-semialdehyde dehydrogenase (EC 1.2.1.88). Genes: pruA (GXP67_30060, A0A6C0GRN9)
  L-glutamate 5-semialdehyde + NAD(+) + H2O = L-glutamate + NADH + 2 H(+) [RHEA:30235]

Pathway: L-proline degradation into L-glutamate (amino-acid degradation) in Rhodocytophaga rosea.
